UMP biosynthesis via de novo pathway in Levilactobacillus bambusae

Class: Pyrimidine metabolism. Proteins placed by automatic annotation (unreviewed entries).

Sub-pathway: (S)-dihydroorotate from bicarbonate
Step 1 of 3: carbamoyl-phosphate synthase (glutamine-hydrolyzing) (EC 6.3.5.5); glutaminase (EC 3.5.1.2). Genes: carA (DCM90_01395, A0A2V1N5A8)
  hydrogencarbonate + L-glutamine + 2 ATP + H2O = carbamoyl phosphate + L-glutamate + 2 ADP + phosphate + 2 H(+) [RHEA:18633]
  L-glutamine + H2O = L-glutamate + NH4(+) [RHEA:15889]
Step 2 of 3: aspartate carbamoyltransferase (EC 2.1.3.2). Genes: pyrB (DCM90_07685, A0A2V1MY43)
  carbamoyl phosphate + L-aspartate = N-carbamoyl-L-aspartate + phosphate + H(+) [RHEA:20013]
Step 3 of 3: dihydroorotase (EC 3.5.2.3). Genes: pyrC (DCM90_07690, A0A2V1MXF1)
  (S)-dihydroorotate + H2O = N-carbamoyl-L-aspartate + H(+) [RHEA:24296]

Sub-pathway: UMP from orotate
Step 1 of 2: orotate phosphoribosyltransferase (EC 2.4.2.10). Genes: pyrE (DCM90_07705, A0A2V1MXY2)
  orotidine 5'-phosphate + diphosphate = orotate + 5-phospho-alpha-D-ribose 1-diphosphate [RHEA:10380]
Step 2 of 2: orotidine-5'-phosphate decarboxylase (EC 4.1.1.23). Genes: pyrF (DCM90_07700, A0A2V1MX99)
  orotidine 5'-phosphate + H(+) = UMP + CO2 [RHEA:11596]

Not placed at a step:
Member: dihydroorotate oxidase (fumarate) (EC 1.3.98.1). Genes: pyrD (DCM90_07695, A0A2V1N018)
  (S)-dihydroorotate + fumarate = orotate + succinate [RHEA:30059]
  (S)-dihydroorotate + A = orotate + AH2 [RHEA:18073]
